One subsystem of EMBL GEMs Ruegeria meonggei CECT 8411, a genome-scale metabolic model of Ruegeria meonggei CECT 8411: 115 reactions and 18 genes.
The model file names no subsystems; reactions are grouped by the subsystem or pathway that their identifiers have in BiGG, VMH, KEGG or MetaCyc, so a group may be only a fragment of its pathway.

1. 2-acyl-glycerophospho-ethanolamine acyltransferase (n-C12:0)
   2-Acyl-sn-glycero-3-phosphoethanolamine (n-C12:0) + ATP + Dodecanoate (n-C12:0) -> AMP + Phosphatidylethanolamine (didodecanoyl, n-C12:0) + Diphosphate  (cytosol)

2. 2-acyl-glycerophospho-ethanolamine acyltransferase (n-C14:0)
   2-Acyl-sn-glycero-3-phosphoethanolamine (n-C14:0) + ATP + Tetradecanoate (n-C14:0) -> AMP + Phosphatidylethanolamine (ditetradecanoyl, n-C14:0) + Diphosphate  (cytosol)

3. 2-acyl-glycerophospho-glycerol acyltransferase (n-C14:0)
   2-Acyl-sn-glycero-3-phosphoglycerol (n-C14:0) + ATP + Tetradecanoate (n-C14:0) -> AMP + Phosphatidylglycerol (ditetradecanoyl, n-C14:0) + Diphosphate  (cytosol)

4. Acyl-(acyl carrier protein):phosphate acyltransferase (C12:0)
   Dodecanoyl-ACP (n-C12:0ACP) + H+ + Phosphate -> Acyl carrier protein + Dodecanoly-phosphate (n-C12:0)  (cytosol)
   Genes: WP_085820804.1 or (WP_005982462.1 and WP_085820804.1)

5. Acyl-phosphate:glycerol-3-phosphate acyltransferase (C12:0)
   Dodecanoly-phosphate (n-C12:0) + Glycerol 3-phosphate -> 1-dodecanoyl-sn-glycerol 3-phosphate + H+ + Phosphate  (cytosol)
   Genes: WP_085822979.1

6. 1-tetradecanoyl-sn-glycerol 3-phosphate O-acyltransferase (n-C12:0), EC 2.3.1.51
   1-dodecanoyl-sn-glycerol 3-phosphate + Dodecanoyl-ACP (n-C12:0ACP) -> Acyl carrier protein + 1,2-didodecanoyl-sn-glycerol 3-phosphate  (cytosol)
   Genes: WP_085823655.1

7. CDP-diacylglycerol synthetase (n-C12:0), EC 2.7.7.41
   CTP + H+ + 1,2-didodecanoyl-sn-glycerol 3-phosphate -> CDP-1,2-didodecanoylglycerol + Diphosphate  (cytosol)
   Genes: WP_085824101.1

8. Phosphatidylglycerol synthase (n-C12:0), EC 2.7.8.5
   CDP-1,2-didodecanoylglycerol + Glycerol 3-phosphate -> CMP + H+ + Phosphatidylglycerophosphate (didodecanoyl, n-C12:0)  (cytosol)
   Genes: WP_085823008.1

9. Phosphatidylglycerol phosphate phosphatase (n-C14:0), EC 3.1.3.27
   H2O + Phosphatidylglycerophosphate (didodecanoyl, n-C12:0) -> Phosphatidylglycerol (didodecanoyl, n-C12:0) + Phosphate  (cytosol)
   Genes: WP_085820728.1

10. Acyl-(acyl carrier protein):phosphate acyltransferase (C14:0)
   H+ + Myristoyl-ACP (n-C14:0ACP) + Phosphate -> Acyl carrier protein + Tetradecanoyl-phosphate (n-C14:0)  (cytosol)
   Genes: WP_085820804.1 or (WP_005982462.1 and WP_085820804.1)

11. Acyl-phosphate:glycerol-3-phosphate acyltransferase (C14:0)
   Glycerol 3-phosphate + Tetradecanoyl-phosphate (n-C14:0) -> 1-tetradecanoyl-sn-glycerol 3-phosphate + H+ + Phosphate  (cytosol)
   Genes: WP_085822979.1

12. 1-tetradecanoyl-sn-glycerol 3-phosphate O-acyltransferase (n-C14:0), EC 2.3.1.51
   1-tetradecanoyl-sn-glycerol 3-phosphate + Myristoyl-ACP (n-C14:0ACP) -> Acyl carrier protein + 1,2-ditetradecanoyl-sn-glycerol 3-phosphate  (cytosol)
   Genes: WP_085823655.1

13. CDP-diacylglycerol synthetase (n-C14:0), EC 2.7.7.41
   CTP + H+ + 1,2-ditetradecanoyl-sn-glycerol 3-phosphate -> CDP-1,2-ditetradecanoylglycerol + Diphosphate  (cytosol)
   Genes: WP_085824101.1

14. Phosphatidylglycerol synthase (n-C14:0)
   CDP-1,2-ditetradecanoylglycerol + Glycerol 3-phosphate -> CMP + H+ + Phosphatidylglycerophosphate (ditetradecanoyl, n-C14:0)  (cytosol)
   Genes: WP_085823008.1

15. Acyl-(acyl carrier protein):phosphate acyltransferase (C14:1)
   H+ + Phosphate + Cis-tetradec-7-enoyl-[acyl-carrier protein] (n-C14:1) -> Acyl carrier protein + Tetradecanoyl-phosphate (n-C14:1)  (cytosol)
   Genes: WP_085820804.1 or (WP_005982462.1 and WP_085820804.1)

16. Acyl-phosphate:glycerol-3-phosphate acyltransferase (C14:1)
   Glycerol 3-phosphate + Tetradecanoyl-phosphate (n-C14:1) -> 1-tetradec-7-enoyl-sn-glycerol 3-phosphate + H+ + Phosphate  (cytosol)
   Genes: WP_085822979.1

17. 1-tetradec-7-enoyl-sn-glycerol 3-phosphate O-acyltransferase (n-C14:1), EC 2.3.1.51
   1-tetradec-7-enoyl-sn-glycerol 3-phosphate + Cis-tetradec-7-enoyl-[acyl-carrier protein] (n-C14:1) -> Acyl carrier protein + 1,2-ditetradec-7-enoyl-sn-glycerol 3-phosphate  (cytosol)
   Genes: WP_085823655.1

18. CDP-diacylglycerol synthetase (n-C14:1), EC 2.7.7.41
   CTP + H+ + 1,2-ditetradec-7-enoyl-sn-glycerol 3-phosphate -> CDP-1,2-ditetradec-7-enoylglycerol + Diphosphate  (cytosol)
   Genes: WP_085824101.1

19. Phosphatidylglycerol synthase (n-C14:1)
   CDP-1,2-ditetradec-7-enoylglycerol + Glycerol 3-phosphate -> CMP + H+ + Phosphatidylglycerophosphate (ditetradec-7-enoyl, n-C14:1)  (cytosol)
   Genes: WP_085823008.1

20. Phosphatidylglycerol phosphate phosphatase (n-C14:1)
   H2O + Phosphatidylglycerophosphate (ditetradec-7-enoyl, n-C14:1) -> Phosphatidylglycerol (ditetradec-7-enoyl, n-C14:1) + Phosphate  (cytosol)

21. Phosphatidylserine syntase (n-C14:1)
   CDP-1,2-ditetradec-7-enoylglycerol + L-Serine -> CMP + H+ + Phosphatidylserine (ditetradec-7-enoyl, n-C14:1)  (cytosol)
   Genes: WP_085824228.1

22. Phosphatidylserine decarboxylase (n-C14:1)
   H+ + Phosphatidylserine (ditetradec-7-enoyl, n-C14:1) -> CO2 + Phosphatidylethanolamine (ditetradec-7-enoyl, n-C14:1)  (cytosol)

23. Acyl-(acyl carrier protein):phosphate acyltransferase (C16:0)
   H+ + Palmitoyl-ACP (n-C16:0ACP) + Phosphate -> Acyl carrier protein + Hexadecanoyl-phosphate (n-C16:0)  (cytosol)
   Genes: WP_085820804.1 or (WP_005982462.1 and WP_085820804.1)

24. Acyl-phosphate:glycerol-3-phosphate acyltransferase (C16:0)
   Glycerol 3-phosphate + Hexadecanoyl-phosphate (n-C16:0) -> 1-hexadecanoyl-sn-glycerol 3-phosphate + H+ + Phosphate  (cytosol)
   Genes: WP_085822979.1

25. 1-hexadecanoyl-sn-glycerol 3-phosphate O-acyltransferase (n-C16:0), EC 2.3.1.51
   1-hexadecanoyl-sn-glycerol 3-phosphate + Palmitoyl-ACP (n-C16:0ACP) -> Acyl carrier protein + 1,2-dihexadecanoyl-sn-glycerol 3-phosphate  (cytosol)
   Genes: WP_085823655.1

26. CDP-diacylglycerol synthetase (n-C16:0), EC 2.7.7.41
   CTP + H+ + 1,2-dihexadecanoyl-sn-glycerol 3-phosphate -> CDP-1,2-dihexadecanoylglycerol + Diphosphate  (cytosol)
   Genes: WP_085824101.1

27. Phosphatidylglycerol synthase (n-C16:0), EC 2.7.8.5
   CDP-1,2-dihexadecanoylglycerol + Glycerol 3-phosphate -> CMP + H+ + Phosphatidylglycerophosphate (dihexadecanoyl, n-C16:0)  (cytosol)
   Genes: WP_085823008.1

28. Phosphatidylglycerol phosphate phosphatase (n-C16:0), EC 3.1.3.27
   H2O + Phosphatidylglycerophosphate (dihexadecanoyl, n-C16:0) -> Phosphatidylglycerol (dihexadecanoyl, n-C16:0) + Phosphate  (cytosol)
   Genes: WP_085820728.1

29. Phosphatidylserine syntase (n-C16:0), EC 2.7.8.8
   CDP-1,2-dihexadecanoylglycerol + L-Serine -> CMP + H+ + Phosphatidylserine (dihexadecanoyl, n-C16:0)  (cytosol)
   Genes: WP_085824228.1 or WP_085824694.1

30. Phosphatidylserine decarboxylase (n-C16:0), EC 4.1.1.65
   H+ + Phosphatidylserine (dihexadecanoyl, n-C16:0) -> CO2 + Phosphatidylethanolamine (dihexadecanoyl, n-C16:0)  (cytosol)
   Genes: WP_085824695.1

31. Acyl-(acyl carrier protein):phosphate acyltransferase (C16:1)
   H+ + Cis-hexadec-9-enoyl-[acyl-carrier protein] (n-C16:1) + Phosphate -> Acyl carrier protein + Hexadecanoyl-phosphate (n-C16:1)  (cytosol)
   Genes: WP_085820804.1 or (WP_005982462.1 and WP_085820804.1)

32. Acyl-phosphate:glycerol-3-phosphate acyltransferase (C16:1)
   Glycerol 3-phosphate + Hexadecanoyl-phosphate (n-C16:1) -> 1-hexadec-9-enoyl-sn-glycerol 3-phosphate + H+ + Phosphate  (cytosol)
   Genes: WP_085822979.1

33. 1-hexadec-7-enoyl-sn-glycerol 3-phosphate O-acyltransferase (n-C16:1), EC 2.3.1.51
   1-hexadec-9-enoyl-sn-glycerol 3-phosphate + Cis-hexadec-9-enoyl-[acyl-carrier protein] (n-C16:1) -> Acyl carrier protein + 1,2-dihexadec-9-enoyl-sn-glycerol 3-phosphate  (cytosol)
   Genes: WP_085823655.1

34. CDP-diacylglycerol synthetase (n-C16:1), EC 2.7.7.41
   CTP + H+ + 1,2-dihexadec-9-enoyl-sn-glycerol 3-phosphate -> CDP-1,2-dihexadec-9-enoylglycerol + Diphosphate  (cytosol)
   Genes: WP_085824101.1

35. Phosphatidylglycerol synthase (n-C16:1), EC 2.7.8.5
   CDP-1,2-dihexadec-9-enoylglycerol + Glycerol 3-phosphate -> CMP + H+ + Phosphatidylglycerophosphate (dihexadec-9-enoyl, n-C16:1)  (cytosol)
   Genes: WP_085823008.1

36. Phosphatidylglycerol phosphate phosphatase (n-C16:1), EC 3.1.3.27
   H2O + Phosphatidylglycerophosphate (dihexadec-9-enoyl, n-C16:1) -> Phosphatidylglycerol (dihexadec-9-enoyl, n-C16:1) + Phosphate  (cytosol)
   Genes: WP_085820728.1

37. Phosphatidylserine syntase (n-C16:1), EC 2.7.8.8
   CDP-1,2-dihexadec-9-enoylglycerol + L-Serine -> CMP + H+ + Phosphatidylserine (dihexadec-9-enoyl, n-C16:1)  (cytosol)
   Genes: WP_085824228.1

38. Phosphatidylserine decarboxylase (n-C16:1), EC 4.1.1.65
   H+ + Phosphatidylserine (dihexadec-9-enoyl, n-C16:1) -> CO2 + Phosphatidylethanolamine (dihexadec-9enoyl, n-C16:1)  (cytosol)

39. Acyl-(acyl carrier protein):phosphate acyltransferase (C18:0)
   H+ + Octadecanoyl-ACP (n-C18:0ACP) + Phosphate -> Acyl carrier protein + Octadecanoyl-phosphate (n-C18:0)  (cytosol)
   Genes: WP_085820804.1 or (WP_005982462.1 and WP_085820804.1)

40. Acyl-phosphate:glycerol-3-phosphate acyltransferase (C18:0)
   Glycerol 3-phosphate + Octadecanoyl-phosphate (n-C18:0) -> 1-octadecanoyl-sn-glycerol 3-phosphate + H+ + Phosphate  (cytosol)
   Genes: WP_085822979.1

41. 1-octadecanoyl-sn-glycerol 3-phosphate O-acyltransferase (n-C18:0), EC 2.3.1.51
   1-octadecanoyl-sn-glycerol 3-phosphate + Octadecanoyl-ACP (n-C18:0ACP) -> Acyl carrier protein + 1,2-dioctadecanoyl-sn-glycerol 3-phosphate  (cytosol)
   Genes: WP_085823655.1

42. CDP-diacylglycerol synthetase (n-C18:0), EC 2.7.7.41
   CTP + H+ + 1,2-dioctadecanoyl-sn-glycerol 3-phosphate -> CDP-1,2-dioctadecanoylglycerol + Diphosphate  (cytosol)
   Genes: WP_085824101.1

43. Phosphatidylglycerol synthase (n-C18:0), EC 2.7.8.5
   CDP-1,2-dioctadecanoylglycerol + Glycerol 3-phosphate -> CMP + H+ + Phosphatidylglycerophosphate (dioctadecanoyl, n-C18:0)  (cytosol)
   Genes: WP_085823008.1

44. Phosphatidylglycerol phosphate phosphatase (n-C18:0), EC 3.1.3.27
   H2O + Phosphatidylglycerophosphate (dioctadecanoyl, n-C18:0) -> Phosphatidylglycerol (dioctadecanoyl, n-C18:0) + Phosphate  (cytosol)
   Genes: WP_085820728.1

45. Phosphatidylserine syntase (n-C18:0), EC 2.7.8.8
   CDP-1,2-dioctadecanoylglycerol + L-Serine -> CMP + H+ + Phosphatidylserine (dioctadecanoyl, n-C18:0)  (cytosol)
   Genes: WP_085824228.1 or WP_085824694.1

46. Phosphatidylserine decarboxylase (n-C18:0), EC 4.1.1.65
   H+ + Phosphatidylserine (dioctadecanoyl, n-C18:0) -> CO2 + Phosphatidylethanolamine (dioctadecanoyl, n-C18:0)  (cytosol)
   Genes: WP_085824695.1

47. Acyl-(acyl carrier protein):phosphate acyltransferase (C18:1)
   H+ + Cis-octadec-11-enoyl-[acyl-carrier protein] (n-C18:1) + Phosphate -> Acyl carrier protein + Octadecanoyl-phosphate (n-C18:1)  (cytosol)
   Genes: WP_085820804.1 or (WP_005982462.1 and WP_085820804.1)

48. Acyl-phosphate:glycerol-3-phosphate acyltransferase (C18:1)
   Glycerol 3-phosphate + Octadecanoyl-phosphate (n-C18:1) -> 1-octadec-11-enoyl-sn-glycerol 3-phosphate + H+ + Phosphate  (cytosol)
   Genes: WP_085822979.1

49. 1-octadec-7-enoyl-sn-glycerol 3-phosphate O-acyltransferase (n-C18:1), EC 2.3.1.51
   1-octadec-11-enoyl-sn-glycerol 3-phosphate + Cis-octadec-11-enoyl-[acyl-carrier protein] (n-C18:1) -> Acyl carrier protein + 1,2-dioctadec-11-enoyl-sn-glycerol 3-phosphate  (cytosol)
   Genes: WP_085823655.1

50. CDP-diacylglycerol synthetase (n-C18:1), EC 2.7.7.41
   CTP + H+ + 1,2-dioctadec-11-enoyl-sn-glycerol 3-phosphate -> CDP-1,2-dioctadec-11-enoylglycerol + Diphosphate  (cytosol)
   Genes: WP_085824101.1

51. Phosphatidylglycerol synthase (n-C18:1), EC 2.7.8.5
   CDP-1,2-dioctadec-11-enoylglycerol + Glycerol 3-phosphate -> CMP + H+ + Phosphatidylglycerophosphate (dioctadec-11-enoyl, n-C18:1)  (cytosol)
   Genes: WP_085823008.1

52. Phosphatidylglycerol phosphate phosphatase (n-C18:1), EC 3.1.3.27
   H2O + Phosphatidylglycerophosphate (dioctadec-11-enoyl, n-C18:1) -> Phosphatidylglycerol (dioctadec-11-enoyl, n-C18:1) + Phosphate  (cytosol)
   Genes: WP_085820728.1

53. Phosphatidylserine syntase (n-C18:1), EC 2.7.8.8
   CDP-1,2-dioctadec-11-enoylglycerol + L-Serine -> CMP + H+ + Phosphatidylserine (dioctadec-11-enoyl, n-C18:1)  (cytosol)
   Genes: WP_085824228.1

54. Phosphatidylserine decarboxylase (n-C18:1), EC 4.1.1.65
   H+ + Phosphatidylserine (dioctadec-11-enoyl, n-C18:1) -> CO2 + Phosphatidylethanolamine (dioctadec-11-enoyl, n-C18:1)  (cytosol)

55. Glycerophosphodiester phosphodiesterase (Glycerophosphocholine), EC 3.1.4.46
   Sn-Glycero-3-phosphocholine + H2O -> Choline + Glycerol 3-phosphate + H+  (cytosol)
   Genes: WP_085822661.1 or WP_085822962.1

56. Glycerol-3-phosphate acyltransferase (C12:0), EC 2.3.1.15
   Dodecanoyl-ACP (n-C12:0ACP) + Glycerol 3-phosphate -> 1-dodecanoyl-sn-glycerol 3-phosphate + Acyl carrier protein  (cytosol)
   Genes: WP_085822897.1

57. Glycerol-3-phosphate acyltransferase (C16:0), EC 2.3.1.15
   Glycerol 3-phosphate + Palmitoyl-ACP (n-C16:0ACP) -> 1-hexadecanoyl-sn-glycerol 3-phosphate + Acyl carrier protein  (cytosol)
   Genes: WP_085822897.1

58. Glycerol-3-phosphate acyltransferase (C16:1), EC 2.3.1.15
   Glycerol 3-phosphate + Cis-hexadec-9-enoyl-[acyl-carrier protein] (n-C16:1) -> 1-hexadec-9-enoyl-sn-glycerol 3-phosphate + Acyl carrier protein  (cytosol)
   Genes: WP_085822897.1

59. Glycerol-3-phosphate acyltransferase (C18:0), EC 2.3.1.15
   Glycerol 3-phosphate + Octadecanoyl-ACP (n-C18:0ACP) -> 1-octadecanoyl-sn-glycerol 3-phosphate + Acyl carrier protein  (cytosol)
   Genes: WP_085822897.1

60. Glycerol-3-phosphate acyltransferase (C18:1), EC 2.3.1.15
   Glycerol 3-phosphate + Cis-octadec-11-enoyl-[acyl-carrier protein] (n-C18:1) -> 1-octadec-11-enoyl-sn-glycerol 3-phosphate + Acyl carrier protein  (cytosol)
   Genes: WP_085822897.1

61. Glycerol-3-phosphate dehydrogenase (NAD), EC 1.1.1.94
   Glycerol 3-phosphate + NAD+ <-> Dihydroxyacetone phosphate + H+ + NADH  (cytosol)
   Genes: WP_085822440.1 or WP_085822854.1

62. Glycerol-3-phosphate dehydrogenase (NADP), EC 1.1.1.94
   Dihydroxyacetone phosphate + H+ + NADPH -> Glycerol 3-phosphate + NADP+  (cytosol)
   Genes: WP_085822440.1

63. Glycerophosphodiester phosphodiesterase (Glycerophosphoserine), EC 3.1.4.46
   Glycerophosphoserine + H2O -> Glycerol 3-phosphate + H+ + L-Serine  (cytosol)
   Genes: WP_085822661.1 or WP_085822962.1

64. Glycerophosphodiester phosphodiesterase (Glycerophosphoglycerol), EC 3.1.4.46
   Glycerophosphoglycerol + H2O -> Glycerol + Glycerol 3-phosphate + H+  (cytosol)
   Genes: WP_085822661.1 or WP_085822962.1

65. Glycerophosphodiester phosphodiesterase (Glycerophosphoinositol), EC 3.1.4.44
   Sn-Glycero-3-phospho-1-inositol + H2O -> Glycerol 3-phosphate + H+ + Myo-Inositol  (cytosol)
   Genes: WP_085822661.1 or WP_085822962.1

66. Lysophospholipase L2 (2-acylglycerophosphoethanolamine, n-C16:0), EC 3.1.1.5
   2-Acyl-sn-glycero-3-phosphoethanolamine (n-C16:0) + H2O -> Sn-Glycero-3-phosphoethanolamine + H+ + Hexadecanoate (n-C16:0)  (cytosol)
   Genes: WP_085821733.1

67. Glycerophosphodiester phosphodiesterase (Glycerophosphoethanolamine), EC 3.1.4.46
   Sn-Glycero-3-phosphoethanolamine + H2O -> Ethanolamine + Glycerol 3-phosphate + H+  (cytosol)
   Genes: WP_085822661.1 or WP_085822962.1

68. Lysophospholipase L2 (2-acylglycerophosphoethanolamine, n-C18:0), EC 3.1.1.5
   2-Acyl-sn-glycero-3-phosphoethanolamine (n-C18:0) + H2O -> Sn-Glycero-3-phosphoethanolamine + H+ + Octadecanoate (n-C18:0)  (cytosol)
   Genes: WP_085821733.1

69. Phosphatidylglycerol phosphate phosphatase (periplasm, n-C14:0), EC 3.1.3.27
   H2O + Phosphatidylglycerophosphate (didodecanoyl, n-C12:0) -> Phosphatidylglycerol (didodecanoyl, n-C12:0) + Phosphate  (periplasm)
   Genes: WP_085820728.1

70. Cardiolipin synthase (periplasmic, n-C12:0)
   2 Phosphatidylglycerol (didodecanoyl, n-C12:0) <-> Cardiolipin (tetradodecanoyl, n-C12:0) + Glycerol  (periplasm)
   Genes: WP_085820618.1

71. Cardiolipin hydrolase (periplasm, n-C12:0)
   Cardiolipin (tetradodecanoyl, n-C12:0) + H2O -> H+ + 1,2-didodecanoyl-sn-glycerol 3-phosphate + Phosphatidylglycerol (didodecanoyl, n-C12:0)  (periplasm)

72. Phospholipase A2 (phosphatidate, n-C12:0) (periplasm), EC 3.1.1.4
   H2O + 1,2-didodecanoyl-sn-glycerol 3-phosphate -> 1-dodecanoyl-sn-glycerol 3-phosphate + Dodecanoate (n-C12:0) + H+  (periplasm)

73. Lysophospholipase L1 (2-acylglycerophosphotidate, n-C12:0) (periplasm), EC 3.1.1.5
   1-dodecanoyl-sn-glycerol 3-phosphate + H2O -> Dodecanoate (n-C12:0) + Glycerol 3-phosphate + H+  (periplasm)
   Genes: WP_085822846.1

74. Cardiolipin synthase (periplasmic, n-C16:0)
   2 Phosphatidylglycerol (dihexadecanoyl, n-C16:0) <-> Cardiolipin (tetrahexadecanoyl, n-C16:0) + Glycerol  (periplasm)
   Genes: WP_085820618.1

75. Cardiolipin hydrolase (periplasm, n-C16:0)
   Cardiolipin (tetrahexadecanoyl, n-C16:0) + H2O -> H+ + 1,2-dihexadecanoyl-sn-glycerol 3-phosphate + Phosphatidylglycerol (dihexadecanoyl, n-C16:0)  (periplasm)

76. Phospholipase A2 (phosphatidate, n-C16:0) (periplasm), EC 3.1.1.4
   H2O + 1,2-dihexadecanoyl-sn-glycerol 3-phosphate -> 1-hexadecanoyl-sn-glycerol 3-phosphate + H+ + Hexadecanoate (n-C16:0)  (periplasm)

77. Lysophospholipase L1 (2-acylglycerophosphotidate, n-C16:0) (periplasm), EC 3.1.1.5
   1-hexadecanoyl-sn-glycerol 3-phosphate + H2O -> Glycerol 3-phosphate + H+ + Hexadecanoate (n-C16:0)  (periplasm)
   Genes: WP_085822846.1

78. Cardiolipin synthase (periplasmic, n-C16:1)
   2 Phosphatidylglycerol (dihexadec-9-enoyl, n-C16:1) <-> Cardiolipin (tetrahexadec-9-enoyl, n-C16:1) + Glycerol  (periplasm)
   Genes: WP_085820618.1

79. Cardiolipin hydrolase (periplasm, n-C16:1)
   Cardiolipin (tetrahexadec-9-enoyl, n-C16:1) + H2O -> H+ + 1,2-dihexadec-9-enoyl-sn-glycerol 3-phosphate + Phosphatidylglycerol (dihexadec-9-enoyl, n-C16:1)  (periplasm)

80. Phospholipase A2 (phosphatidate, n-C16:1) (periplasm)
   H2O + 1,2-dihexadec-9-enoyl-sn-glycerol 3-phosphate -> 1-hexadec-9-enoyl-sn-glycerol 3-phosphate + H+ + Hexadecenoate (n-C16:1)  (periplasm)

81. Lysophospholipase L1 (2-acylglycerophosphotidate, n-C16:1) (periplasm)
   1-hexadec-9-enoyl-sn-glycerol 3-phosphate + H2O -> Glycerol 3-phosphate + H+ + Hexadecenoate (n-C16:1)  (periplasm)
   Genes: WP_085822846.1

82. Cardiolipin synthase (periplasmic, n-C18:0)
   2 Phosphatidylglycerol (dioctadecanoyl, n-C18:0) <-> Cardiolipin (tetraoctadecanoyl, n-C18:0) + Glycerol  (periplasm)
   Genes: WP_085820618.1

83. Cardiolipin hydrolase (periplasm, n-C18:0)
   Cardiolipin (tetraoctadecanoyl, n-C18:0) + H2O -> H+ + 1,2-dioctadecanoyl-sn-glycerol 3-phosphate + Phosphatidylglycerol (dioctadecanoyl, n-C18:0)  (periplasm)

84. Phospholipase A2 (phosphatidate, n-C18:0) (periplasm), EC 3.1.1.4
   H2O + 1,2-dioctadecanoyl-sn-glycerol 3-phosphate -> 1-octadecanoyl-sn-glycerol 3-phosphate + H+ + Octadecanoate (n-C18:0)  (periplasm)

85. Lysophospholipase L1 (2-acylglycerophosphotidate, n-C18:0) (periplasm), EC 3.1.1.5
   1-octadecanoyl-sn-glycerol 3-phosphate + H2O -> Glycerol 3-phosphate + H+ + Octadecanoate (n-C18:0)  (periplasm)
   Genes: WP_085822846.1

86. Cardiolipin synthase (periplasmic, n-C18:1)
   2 Phosphatidylglycerol (dioctadec-11-enoyl, n-C18:1) <-> Cardiolipin (tetraoctadec-11-enoyl, n-C18:1) + Glycerol  (periplasm)
   Genes: WP_085820618.1

87. Cardiolipin hydrolase (periplasm, n-C18:1)
   Cardiolipin (tetraoctadec-11-enoyl, n-C18:1) + H2O -> H+ + 1,2-dioctadec-11-enoyl-sn-glycerol 3-phosphate + Phosphatidylglycerol (dioctadec-11-enoyl, n-C18:1)  (periplasm)

88. Phospholipase A2 (phosphatidate, n-C18:1) (periplasm)
   H2O + 1,2-dioctadec-11-enoyl-sn-glycerol 3-phosphate -> 1-octadec-11-enoyl-sn-glycerol 3-phosphate + H+ + Octadecenoate (n-C18:1)  (periplasm)

89. Lysophospholipase L1 (2-acylglycerophosphotidate, n-C18:1) (periplasm)
   1-octadec-11-enoyl-sn-glycerol 3-phosphate + H2O -> Glycerol 3-phosphate + H+ + Octadecenoate (n-C18:1)  (periplasm)
   Genes: WP_085822846.1

90. Phosphatidylglycerol phosphate phosphatase (periplasm, n-C14:0)
   H2O + Phosphatidylglycerophosphate (ditetradecanoyl, n-C14:0) -> Phosphatidylglycerol (ditetradecanoyl, n-C14:0) + Phosphate  (periplasm)

91. Phospholipase A1 (phosphatidylglycerol, n-C14:0) (periplasm)
   H2O + Phosphatidylglycerol (ditetradecanoyl, n-C14:0) -> 2-Acyl-sn-glycero-3-phosphoglycerol (n-C14:0) + H+ + Tetradecanoate (n-C14:0)  (periplasm)

92. Phospholipase A2 (phosphatidylglycerol, n-C14:0) (periplasm)
   H2O + Phosphatidylglycerol (ditetradecanoyl, n-C14:0) -> 1-Acyl-sn-glycero-3-phosphoglycerol (n-C14:0) + H+ + Tetradecanoate (n-C14:0)  (periplasm)

93. Lysophospholipase L1 (2-acylglycerophosphoglycerol, n-C14:0) (periplasm)
   1-Acyl-sn-glycero-3-phosphoglycerol (n-C14:0) + H2O -> Glycerophosphoglycerol + H+ + Tetradecanoate (n-C14:0)  (periplasm)
   Genes: WP_085822846.1

94. Phosphatidylglycerol phosphate phosphatase (periplasm, n-C14:1)
   H2O + Phosphatidylglycerophosphate (ditetradec-7-enoyl, n-C14:1) -> Phosphatidylglycerol (ditetradec-7-enoyl, n-C14:1) + Phosphate  (periplasm)

95. Phospholipase A2 (phosphatidylglycerol, n-C14:1) (periplasm)
   H2O + Phosphatidylglycerol (ditetradec-7-enoyl, n-C14:1) -> 1-Acyl-sn-glycero-3-phosphoglycerol (n-C14:1) + H+ + Tetradecenoate (n-C14:1)  (periplasm)

96. Lysophospholipase L1 (2-acylglycerophosphoglycerol, n-C14:1) (periplasm)
   1-Acyl-sn-glycero-3-phosphoglycerol (n-C14:1) + H2O -> Glycerophosphoglycerol + H+ + Tetradecenoate (n-C14:1)  (periplasm)
   Genes: WP_085822846.1

97. Phosphatidylglycerol phosphate phosphatase (periplasm, n-C16:0), EC 3.1.3.27
   H2O + Phosphatidylglycerophosphate (dihexadecanoyl, n-C16:0) -> Phosphatidylglycerol (dihexadecanoyl, n-C16:0) + Phosphate  (periplasm)
   Genes: WP_085820728.1

98. Phosphatidylglycerol phosphate phosphatase (periplasm, n-C16:1), EC 3.1.3.27
   H2O + Phosphatidylglycerophosphate (dihexadec-9-enoyl, n-C16:1) -> Phosphatidylglycerol (dihexadec-9-enoyl, n-C16:1) + Phosphate  (periplasm)
   Genes: WP_085820728.1

99. Phosphatidylglycerol phosphate phosphatase (periplasm, n-C18:0), EC 3.1.3.27
   H2O + Phosphatidylglycerophosphate (dioctadecanoyl, n-C18:0) -> Phosphatidylglycerol (dioctadecanoyl, n-C18:0) + Phosphate  (periplasm)
   Genes: WP_085820728.1

100. Phosphatidylglycerol phosphate phosphatase (periplasm, n-C18:1), EC 3.1.3.27
   H2O + Phosphatidylglycerophosphate (dioctadec-11-enoyl, n-C18:1) -> Phosphatidylglycerol (dioctadec-11-enoyl, n-C18:1) + Phosphate  (periplasm)
   Genes: WP_085820728.1

101. Phospholipase A1 (phosphatidylethanolamine, n-C12:0) (periplasm)
   H2O + Phosphatidylethanolamine (didodecanoyl, n-C12:0) -> 2-Acyl-sn-glycero-3-phosphoethanolamine (n-C12:0) + Dodecanoate (n-C12:0) + H+  (periplasm)

102. Phospholipase A1 (phosphatidylethanolamine, n-C14:0) (periplasm)
   H2O + Phosphatidylethanolamine (ditetradecanoyl, n-C14:0) -> 2-Acyl-sn-glycero-3-phosphoethanolamine (n-C14:0) + H+ + Tetradecanoate (n-C14:0)  (periplasm)

103. Phospholipase A1 (phosphatidylethanolamine, n-C16:0) (periplasm), EC 3.1.1.32
   H2O + Phosphatidylethanolamine (dihexadecanoyl, n-C16:0) -> 2-Acyl-sn-glycero-3-phosphoethanolamine (n-C16:0) + H+ + Hexadecanoate (n-C16:0)  (periplasm)

104. Phospholipase A2 (phosphatidate, n-C14:0) (periplasm), EC 3.1.1.4
   H2O + 1,2-ditetradecanoyl-sn-glycerol 3-phosphate -> 1-tetradecanoyl-sn-glycerol 3-phosphate + H+ + Tetradecanoate (n-C14:0)  (periplasm)

105. Lysophospholipase L1 (2-acylglycerophosphotidate, n-C14:0) (periplasm), EC 3.1.1.5
   1-tetradecanoyl-sn-glycerol 3-phosphate + H2O -> Glycerol 3-phosphate + H+ + Tetradecanoate (n-C14:0)  (periplasm)
   Genes: WP_085822846.1

106. Phospholipase A2 (phosphatidate, n-C14:1) (periplasm), EC 3.1.1.4
   H2O + 1,2-ditetradec-7-enoyl-sn-glycerol 3-phosphate -> 1-tetradec-7-enoyl-sn-glycerol 3-phosphate + H+ + Tetradecenoate (n-C14:1)  (periplasm)

107. Lysophospholipase L1 (2-acylglycerophosphotidate, n-C14:1) (periplasm), EC 3.1.1.5
   1-tetradec-7-enoyl-sn-glycerol 3-phosphate + H2O -> Glycerol 3-phosphate + H+ + Tetradecenoate (n-C14:1)  (periplasm)
   Genes: WP_085822846.1

108. Phospholipase A2 (phosphatidylethanolamine, n-C14:1) (periplasm)
   H2O + Phosphatidylethanolamine (ditetradec-7-enoyl, n-C14:1) -> 1-Acyl-sn-glycero-3-phosphoethanolamine (n-C14:1) + H+ + Tetradecenoate (n-C14:1)  (periplasm)

109. Lysophospholipase L1 (2-acylglycerophosphoethanolamine, n-C14:1) (periplasm)
   1-Acyl-sn-glycero-3-phosphoethanolamine (n-C14:1) + H2O -> Sn-Glycero-3-phosphoethanolamine + H+ + Tetradecenoate (n-C14:1)  (periplasm)
   Genes: WP_085822846.1

110. Phospholipase A2 (phosphatidylethanolamine, n-C16:1) (periplasm)
   H2O + Phosphatidylethanolamine (dihexadec-9enoyl, n-C16:1) -> 1-Acyl-sn-glycero-3-phosphoethanolamine (n-C16:1) + H+ + Hexadecenoate (n-C16:1)  (periplasm)

111. Lysophospholipase L1 (2-acylglycerophosphoethanolamine, n-C16:1) (periplasm)
   1-Acyl-sn-glycero-3-phosphoethanolamine (n-C16:1) + H2O -> Sn-Glycero-3-phosphoethanolamine + H+ + Hexadecenoate (n-C16:1)  (periplasm)
   Genes: WP_085822846.1

112. Phospholipase A2 (phosphatidylethanolamine, n-C18:0) (periplasm)
   H2O + Phosphatidylethanolamine (dioctadecanoyl, n-C18:0) -> 1-Acyl-sn-glycero-3-phosphoethanolamine (n-C18:0) + H+ + Octadecanoate (n-C18:0)  (periplasm)

113. Lysophospholipase L1 (2-acylglycerophosphoethanolamine, n-C18:0) (periplasm)
   1-Acyl-sn-glycero-3-phosphoethanolamine (n-C18:0) + H2O -> Sn-Glycero-3-phosphoethanolamine + H+ + Octadecanoate (n-C18:0)  (periplasm)
   Genes: WP_085822846.1

114. Phospholipase A2 (phosphatidylethanolamine, n-C18:1) (periplasm)
   H2O + Phosphatidylethanolamine (dioctadec-11-enoyl, n-C18:1) -> 1-Acyl-sn-glycero-3-phosphoethanolamine (n-C18:1) + H+ + Octadecenoate (n-C18:1)  (periplasm)

115. Lysophospholipase L1 (2-acylglycerophosphoethanolamine, n-C18:1) (periplasm)
   1-Acyl-sn-glycero-3-phosphoethanolamine (n-C18:1) + H2O -> Sn-Glycero-3-phosphoethanolamine + H+ + Octadecenoate (n-C18:1)  (periplasm)
   Genes: WP_085822846.1

Subsystem: Glycerophospholipid metabolism